Organism: Limnobaculum parvum HYN0051, genome GCF_003096015.2 (Gammaproteobacteria); 10 of 12 orthologous groups of one pathway present.

- MetL1, Aspartate kinase (COG0527; EC 2.7.2.4): HYN51_RS00680 (WP_108901091.1, 811 aa), HYN51_RS11870 (WP_108902046.1, 819 aa), HYN51_RS13790 (WP_108900551.1, 449 aa)
  L-aspartate + ATP = 4-phospho-L-aspartate + ADP
- Asd, Aspartate-semialdehyde dehydrogenase (COG0136; EC 1.2.1.11): HYN51_RS04955 (WP_108901819.1, 336 aa), HYN51_RS14490 (WP_108900668.1, 370 aa)
  L-aspartate 4-semialdehyde + phosphate + NADP(+) = 4-phospho-L-aspartate + NADPH + H(+)
- DapA, 4-hydroxy-tetrahydrodipicolinate synthase (COG0329; EC 4.3.3.7): HYN51_RS03965 (WP_108901654.1, 292 aa), HYN51_RS08185 (WP_108899582.1, 297 aa), HYN51_RS08225 (WP_108899590.1, 300 aa), HYN51_RS08840 (WP_108899700.1, 306 aa), HYN51_RS15320 (WP_108900816.1, 300 aa)
  L-aspartate 4-semialdehyde + pyruvate = (2S,4S)-4-hydroxy-2,3,4,5-tetrahydrodipicolinate + H2O + H(+)
- DapB, 4-hydroxy-tetrahydrodipicolinate reductase (COG0289; EC 1.17.1.8): HYN51_RS11755 (WP_108900200.1, 272 aa)
  (1) (S)-2,3,4,5-tetrahydrodipicolinate + NAD(+) + H2O = (2S,4S)-4-hydroxy-2,3,4,5-tetrahydrodipicolinate + NADH + H(+). (2) (S)-2,3,4,5-tetrahydrodipicolinate + NADP(+) + H2O = (2S,4S)-4-hydroxy-2,3,4,5-tetrahydrodipicolinate + NADPH + H(+)
- DapD, Tetrahydrodipicolinate N-succinyltransferase (COG2171; EC 2.3.1.117): HYN51_RS03255 (WP_108901530.1, 274 aa)
  (S)-2,3,4,5-tetrahydrodipicolinate + succinyl-CoA + H2O = (S)-2-succinylamino-6-oxoheptanedioate + CoA
- AbgB, N-acetyldiaminopimelate deacetylase (COG1473; EC 3.5.1.47): HYN51_RS06560 (WP_108899286.1, 423 aa), HYN51_RS12470 (WP_108900325.1, 387 aa), HYN51_RS16165 (WP_108900956.1, 388 aa)
  N-acetyl-(2S,6S)-2,6-diaminopimelate + H2O = (2S,6S)-2,6-diaminopimelate + acetate
- DapF, Diaminopimelate epimerase (COG0253; EC 5.1.1.7): HYN51_RS15525 (WP_108900849.1, 274 aa)
  (2S,6S)-2,6-diaminopimelate = meso-2,6-diaminopimelate
- LysA, Diaminopimelate decarboxylase (COG0019; EC 4.1.1.20): HYN51_RS15530 (WP_108900850.1, 416 aa)
  meso-2,6-diaminopimelate + H(+) = L-lysine + CO2
- ARO8, 2-aminoadipate aminotransferase (COG1167; EC 2.6.1.39): HYN51_RS12165 (WP_108900273.1, 503 aa), HYN51_RS13625 (WP_108900520.1, 484 aa)
  L-2-aminoadipate + 2-oxoglutarate = 2-oxoadipate + L-glutamate
- LysX, LysW-2-aminoadipate ligase (COG0189; EC 6.3.2.43): HYN51_RS02470 (WP_108901393.1, 315 aa)
  [amino-group carrier protein]-C-terminal-L-glutamate + L-2-aminoadipate + ATP = [amino-group carrier protein]-C-terminal-N-(1,4-dicarboxybutan-1-yl)-L-glutamine + ADP + phosphate + H(+)
Not found in this genome: Lys2b (COG3320), Saccharopine reductase (COG1748)

Pathway or system: Lysine biosynthesis.
